Organism: Brassica oleracea var. oleracea
Source: Boleracea_oleraceaCyc enzyme list, placed on PMN pathways by enzyme name (computationally predicted pathway/genome database)

Steps:
1. UDP-β-L-rhamnose + pelargonidin-3-O-β-D-glucoside => pelargonidin-3-O-rutinoside + UDP + H+ (EC 2.4.1.-)
   no enzyme is linked to this step in the database
2. UDP-α-D-glucose + pelargonidin-3-O-rutinoside => pelargonidin-3-O-rutinoside-5-O-β-D-glucoside + UDP + H+ (EC 2.4.1.116)
   no enzyme is linked to this step in the database
3. pelargonidin-3-O-β-D-glucoside + UDP-α-D-glucose => pelargonidin-3,5-di-O-β-D-glucoside + UDP (EC 2.4.1)
   no enzyme is linked to this step in the database
4. pelargonidin-3-O-β-D-glucoside + malonyl-CoA => pelargonidin-3-O-(6-O-malonyl-β-D-glucoside) + coenzyme A (EC 2.3.1.171)
   no enzyme is linked to this step in the database
5. pelargonidin-3-O-β-D-glucoside + (E)-caffeoyl-CoA => pelargonidin 3-O-β-D-caffeoylglucoside + pelargonidin 3-O-β-D-caffeoylglucoside + coenzyme A (EC 2.3.1)
   no enzyme is linked to this step in the database
6. (E)-4-coumaroyl-CoA + pelargonidin-3-O-β-D-glucoside => pelargonidin 3-O-β-D-p-coumaroylglucoside + coenzyme A (EC 2.3.1.-)
   enzyme: anthocyanidin 3-O-glucoside 6''-O-acyltransferase, encoded by Bo8g040620, Bo4g151210, Bo1g057020, Bo8g100840

Genes (4): Bo8g040620, Bo4g151210, Bo1g057020, Bo8g100840

This is the pathway pelargonidin conjugates biosynthesis

Identifier: PWY-5139
Pathway class: Anthocyanin Biosynthesis
Part of: superpathway of anthocyanin biosynthesis (from pelargonidin 3-O-glucoside)
Linked pathways: pelargonidin-3,5-di-O-β-D-glucoside -> salvianin biosynthesis
Expected taxonomic range: Magnoliopsida
Expected taxonomic range: Magnoliopsida
References: PMID 10066805, 10845463, 12481098, 11905966, 751641, 680134

Summary (from the reference record of this pathway):
General background: Anthocyanins are produced in two distinguished sets of reactions, the first one (early-stage) leading to the first stable anthocyanidin, i.e. anthocyanidin-3-O-glucosides (anthocyanin biosynthesis) and the second one (late-stage) comprising further modification of those compounds such as glycosylation, acylation and methylation (this pathway). These late-stage reactions are concerned with fine adjustment for a variety of floral color which is diverse and less understood than the steps involved in the early-stage reactions [PMID 10066805] [PMID 10845463]. The decoration of pelargonidin (this pathway) is typical for a variety of plants such as Perilla frutescens, Verbena hybrida, Silene dioica [PMID 10066805] and Dahlia variabilis [PMID 12481098]. Many of the above mentioned plants are characterized by anthocyanins that are intermediately 5-O-glucosylated. About the pathway: All the modifications of the anthocyanidin-3-O-glucosides contribute to the stability of the anthocyanins and/or the refinement of the colors which appear in flowers and fruits. The 5-O-glucosylation of anthocyanidin-3-O-glucosides, catalyzed by the anthocyanin 5-O-glucosyltransferase (5-GT) does not significantly change the color of anthocyanins but is important for further modification of anthocyanin molecules [PMID 11905966] [PMID 10066805]. It has been discussed that these modifications increase the stability and color variation towards purple hues by inter- and intramolecular stacking of the anthocyanins with polyphenols. A significant contribution to intensification of color and color shift towards blue is accomplished by aromatic acylation with hydroxycinnamic acids of the anthocyanin molecules due to a bathochromic shift. The enzyme catalyzing this step, anthocyanin 3-O-glucoside-6"-O-acyltransferase has been characterized in Perilla frutescens [PMID 10845463]. The exact metabolic succession of aromatic acylation (C-ring 3-position, A-ring 5-position) of the anthocyanin glucosides (mono-, diglucoside) is not known and may depend on the species involved (compare salvianin biosynthesis and gentiodelphin biosynthesis). The other type of acylation that commonly contributes to furnish anthocyanins and many other secondary metabolites, i.e. aliphatic acylation, such as malonylation is thought to enhance pigment solubility in water, protect the anthocyanins from enzymatic degradation and facilitates the uptake of anthocyanins into vacuoles. The malonylation of anthocyanins, for instance catalyzed by the anthocyanidin 3-O-glucoside-6"-O-malonyltransferase [PMID 12481098] generally occurs under strict regiocontrol during the late stage of their biosynthesis. Other modifications of the anthocyanins involve further glycosylations catalyzed by anthocyanidin 3-O-glucoside-6"-O-rhamnosyltransferase and anthocyanidin 3-O-rutinoside-5-O-glucosyltransferase [PMID 751641]. Rhamnosylation appears to be a frequent step altering the structure of compounds and the nucleoside has been shown to be produced in plants, e.g. in red campion [PMID 680134].
